# DNA replication - Ideonella dechloratans
KEGG pathway idc03030
Organism: Ideonella dechloratans (Prokaryotes > Bacteria > Betaproteobacteria > Ideonella)
Genes are placed on KEGG's reference pathway by orthology. The organism may not use every step.
Class: Genetic Information Processing > Replication and repair

Genes
LRM40_19865: 3'-5' exonuclease [K02342; EC 2.7.7.7]
dnaQ (LRM40_11410): DNA polymerase III subunit epsilon [K02342; EC 2.7.7.7]
dnaE (LRM40_12200): DNA polymerase III subunit alpha [K02337; EC 2.7.7.7]
dnaX (LRM40_10005): DNA polymerase III subunit gamma/tau [K02343; EC 2.7.7.7]
LRM40_09500: DNA polymerase III subunit delta' [K02341; EC 2.7.7.7]
holA (LRM40_16335): DNA polymerase III subunit delta [K02340; EC 2.7.7.7]
LRM40_09770: DNA polymerase III subunit chi [K02339; EC 2.7.7.7]
dnaN (LRM40_00010): DNA polymerase III subunit beta [K02338; EC 2.7.7.7]
dnaB (LRM40_10915): replicative DNA helicase [K02314; EC 5.6.2.3]
dnaG (LRM40_10850): DNA primase [K02316; EC 2.7.7.101]
ssb (LRM40_21055): single-stranded DNA-binding protein [K03111]
ssb (LRM40_17025): single-stranded DNA-binding protein [K03111]
rnhA (LRM40_09975): ribonuclease HI [K03469; EC 3.1.26.4]
rnhB (LRM40_10955): ribonuclease HII [K03470; EC 3.1.26.4]
polA (LRM40_07740): DNA polymerase I [K02335; EC 2.7.7.7]
ligA (LRM40_08735): NAD-dependent DNA ligase LigA [K01972; EC 6.5.1.2]
